One subsystem of Gut microbiome atlas model msp_0246, a genome-scale metabolic model of Tyzzerella nexilis (metagenomic species pangenome msp_0246): 13 reactions.
The model file names no subsystems; reactions are grouped by the subsystem or pathway that their identifiers have in BiGG, VMH, KEGG or MetaCyc, so a group may be only a fragment of its pathway.

1. 5'-deoxy-5-fluorocytidine aminohydrolase, EC 3.5.4.5
   NH3 + Doxifluridine -> H2O + H+ + 5'-Deoxy-5-fluorocytidine  (cytosol)

2. 5,6-dihydro-5-fluorouracil amidohydrolase, EC 3.5.2.2
   H2O + 5-Fluorodihydrouracil -> H+ + 2-Fluoro-3-ureidopropionic acid  (cytosol)

3. alpha-fluoro-beta-ureidopropionic acid amidohydrolase, EC 3.5.1.6
   H2O + 2 H+ + 2-Fluoro-3-ureidopropionic acid -> CO2 + NH3 + alpha-Fluoro-beta-alanine  (cytosol)

4. 5-fluorouridine:phosphate alpha-D-ribosyltransferase, EC 2.4.2.3
   Ribose 1-phosphate + 5-FU <-> Phosphate + H+ + 5-Fluorouridine  (cytosol)

5. ATP:5-fluorouridine 5'-phosphotransferase, EC 2.7.1.48
   ATP + 5-Fluorouridine <-> ADP + 5-Fluorouridine monophosphate  (cytosol)

6. 5-fluorouridine monophosphate:diphosphate, EC 2.4.2.10
   PRPP + 5-FU -> PPi + 5-Fluorouridine monophosphate  (cytosol)

7. ATP:5-fluorodeoxyuridine 5'-phosphotransferase, EC 2.7.1.21
   ATP + Floxuridine -> ADP + 5-Fluorodeoxyuridine monophosphate  (cytosol)

8. 6-thioinosine 5'-monophosphate:diphosphate, EC 2.4.2.8
   PRPP + Mercaptopurine <-> PPi + 6-Thioinosine 5'-monophosphate  (cytosol)

9. 6-thioinosine 5'-monophosphate:NAD+ oxidoreductase, EC 1.1.1.205
   H2O + NAD + 6-Thioinosine 5'-monophosphate <-> NADH + H+ + 6-Thioxanthine 5'-monophosphate  (cytosol)

10. 6-methylthiopurine 5'-monophosphate ribonucleotide:diphosphate, EC 2.4.2.8
   PRPP + 6-Methylmercaptopurine -> PPi + 6-Methylthioinosine-5'-monophosphate  (cytosol)

11. 6-thioguanosine monophosphate:diphosphate, EC 2.4.2.8
   PRPP + Thioguanine <-> PPi + 6-Thioguanosine monophosphate  (cytosol)

12. 6-thioxanthine 5'-monophosphate:L-glutamine amido-ligase, EC 6.3.5.2
   PPi + AMP + L-Glutamate + H+ + 6-Thioguanosine monophosphate -> H2O + ATP + L-Glutamine + 6-Thioxanthine 5'-monophosphate  (cytosol)

13. SN38 glucuronide glucuronosohydrolase, EC 3.2.1.31
   H2O + SN-38G -> Glucuronate + SN-38  (cytosol)

Subsystem: Drug metabolism - other enzymes